A KEGG organism pathway
Organism: Pelagerythrobacter marinus (Prokaryotes > Bacteria > Alphaproteobacteria > Pelagerythrobacter)
Projected from a reference pathway through KEGG orthologs, so not all of it need apply to this organism.

Genes
- nth (NCF86_00025): endonuclease III [K10773; EC 3.2.2.-, 4.2.99.18]
- ung (NCF86_13330): uracil-DNA glycosylase [K03648; EC 3.2.2.27]
- mutY (NCF86_16400): A/G-specific adenine glycosylase [K03575; EC 3.2.2.31]
- NCF86_02610: A/G-specific adenine glycosylase [K03575; EC 3.2.2.31]
- mutM (NCF86_15070): bifunctional DNA-formamidopyrimidine glycosylase/DNA-(apurinic or apyrimidinic site) lyase [K10563; EC 3.2.2.23, 4.2.99.18]
- NCF86_02175: DNA-3-methyladenine glycosylase 2 family protein [K01247; EC 3.2.2.21]
- mug (NCF86_16035): G/U mismatch-specific DNA glycosylase [K03649; EC 3.2.2.28]
- NCF86_08970: UdgX family uracil-DNA binding protein [K21929; EC 3.2.2.27]
- xth (NCF86_12965): exodeoxyribonuclease III [K01142; EC 3.1.11.2]
- NCF86_13755: exodeoxyribonuclease III [K01142; EC 3.1.11.2]
- polA (NCF86_10985): DNA polymerase I [K02335; EC 2.7.7.7]
- recJ (NCF86_16850): single-stranded-DNA-specific exonuclease RecJ [K07462; EC 3.1.-.-]
- recJ (NCF86_04910): single-stranded-DNA-specific exonuclease RecJ [K07462; EC 3.1.-.-]
- ligA (NCF86_08570): NAD-dependent DNA ligase LigA [K01972; EC 6.5.1.2]

The pathway described above: Base excision repair - Pelagerythrobacter marinus
KEGG pathway pmas03410
Class: Genetic Information Processing > Replication and repair

Base excision repair (BER) is the predominant DNA damage repair pathway for the processing of small base lesions, derived from oxidation and alkylation damages. BER is normally defined as DNA repair initiated by lesion-specific DNA glycosylases and completed by either of the two sub-pathways: short-patch BER where only one nucleotide is replaced and long-patch BER where 2-13 nucleotides are replaced. Each sub-pathway of BER relies on the formation of protein complexes that assemble at the site of the DNA lesion and facilitate repair in a coordinated fashion. This process of complex formation appears to provide an increase in specificity and efficiency to the BER pathway, thereby facilitating the maintenance of genome integrity by preventing the accumulation of highly toxic repair intermediates.
